Organism: Liquorilactobacillus oeni DSM 19972. Proteins placed by automatic annotation (unreviewed entries).

Sub-pathway: GMP from XMP (L-Gln route)
Step 1 of 1: GMP synthase (glutamine-hydrolyzing) (EC 6.3.5.2). Genes: guaA (FD46_GL000390, A0A0R1MBF3)
  XMP + L-glutamine + ATP + H2O = GMP + L-glutamate + AMP + diphosphate + 2 H(+) [RHEA:11680]

Pathway: GMP biosynthesis (purine metabolism) in Liquorilactobacillus oeni DSM 19972.
